Organism: Marchantia polymorpha
Source: MapMan bin assignment (MapMan store resource 538)

Subgroup 1 (2):
mapoly0031s0140, mapoly0106s0058

Biosynthesis scaffold protein (2):
mapoly0092s0044, mapoly0092s0046

Subgroup 3 (1):
mapoly0001s0261

Phosphoinositide effector (1):
mapoly0087s0006

Phosphoinositide effector (1):
mapoly0001s0304

MapMan bin: Multi-process regulation > phosphatidylinositol and inositol phosphate system > phosphatidylinositol 3,5-bisphosphate signalling
Identifier: 27.6.3
Parent bin: Multi-process regulation > phosphatidylinositol and inositol phosphate system
Child terms with annotated genes: Multi-process regulation > phosphatidylinositol and inositol phosphate system > phosphatidylinositol 3,5-bisphosphate signalling > phosphatidylinositol 3-phosphate 5-kinase (FAB1) (2); Multi-process regulation > phosphatidylinositol and inositol phosphate system > phosphatidylinositol 3,5-bisphosphate signalling > phosphatidylinositol 3,5-bisphosphate biosynthesis scaffold protein (VAC14) (2); Multi-process regulation > phosphatidylinositol and inositol phosphate system > phosphatidylinositol 3,5-bisphosphate signalling > phosphatidylinositol 3,5-bisphosphate 5-phosphatase (SAC1) (1); Multi-process regulation > phosphatidylinositol and inositol phosphate system > phosphatidylinositol 3,5-bisphosphate signalling > phosphoinositide signalling effector (PCaP) (1); Multi-process regulation > phosphatidylinositol and inositol phosphate system > phosphatidylinositol 3,5-bisphosphate signalling > phosphoinositide signalling effector (ROF) (1)
